Organism: Mus musculus (translated from human by orthology)

Regulation collected from pathway and interaction resources:
Signalling regulators without a cited paper, each inhibits [this gene product]: Npr2, Nprl2, Rnf152, Skp2 [KEGG]
Binding partners, no direction known: Rragc [HINT, HPRD, IntAct, SPIKE, Wang; PMID 11073942, 20381137, 22424946, 24337580, 25561175, 25567906, 33961781, 17145710]; Rragd [HINT, HPRD, InnateDB, IntAct, KEGG, SPIKE, Wang; PMID 11073942, 18497260, 20381137, 22424946, 33961781, 17145710]; Slc38a9 [HINT, IntAct; PMID 25561175, 25567906]

Target: Rragb
Identifier: Q6NTA4
Protein name: Ras-related GTP-binding protein B